Menaquinone biosynthesis in Allochromatium vinosum DSM 180

Genome GCF_000025485.1 (Gammaproteobacteria); 7 of 12 orthologous groups present.

- MenF, Isochorismate synthase (COG1169; EC 5.4.4.2): ALVIN_RS03120 (WP_012969854.1, 460 aa)
  chorismate = isochorismate
- MenD, 2-succinyl-5-enolpyruvyl-6-hydroxy-3-cyclohexene-1-carboxylate synthase (COG1165; EC 2.2.1.9): ALVIN_RS03115 (WP_012969853.1, 586 aa)
  isochorismate + 2-oxoglutarate + H(+) = 5-enolpyruvoyl-6-hydroxy-2-succinyl-cyclohex-3-ene-1-carboxylate + CO2
- MenH, 2-succinyl-6-hydroxy-2,4-cyclohexadiene-1-carboxylate synthase (COG0596; EC 4.2.99.20): ALVIN_RS00285 (WP_012969305.1, 320 aa), ALVIN_RS02615 (WP_012969757.1, 261 aa), ALVIN_RS03125 (WP_223295254.1, 311 aa), ALVIN_RS03795 (WP_012969988.1, 255 aa), ALVIN_RS07665 (WP_012970756.1, 299 aa), ALVIN_RS08825 (WP_012970979.1, 297 aa), ALVIN_RS09110 (WP_012971034.1, 311 aa), ALVIN_RS12815 (WP_012971750.1, 302 aa)
  5-enolpyruvoyl-6-hydroxy-2-succinyl-cyclohex-3-ene-1-carboxylate = (1R,6R)-6-hydroxy-2-succinyl-cyclohexa-2,4-diene-1-carboxylate + pyruvate
- MenE/FadK, O-succinylbenzoic acid-CoA ligase (COG0318; EC 6.2.1.26): ALVIN_RS06980 (WP_012970623.1, 519 aa), ALVIN_RS07420 (WP_223295279.1, 909 aa), ALVIN_RS08980 (WP_012971009.1, 534 aa), ALVIN_RS13130 (WP_012971808.1, 453 aa), ALVIN_RS13560 (WP_012971893.1, 1131 aa), ALVIN_RS15300 (WP_012972232.1, 398 aa)
  2-succinylbenzoate + ATP + CoA = 2-succinylbenzoyl-CoA + AMP + diphosphate
- MenB, 1,4-dihydroxy-2-naphthoyl-CoA synthase (COG0447; EC 4.1.3.36): ALVIN_RS03100 (WP_043795497.1, 286 aa)
  2-succinylbenzoyl-CoA + H(+) = 1,4-dihydroxy-2-naphthoyl-CoA + H2O
- FadM, 1,4-dihydroxy-2-naphthoyl-CoA hydrolase (COG0824; EC 3.1.2.28): ALVIN_RS02960 (WP_012969823.1, 146 aa), ALVIN_RS04715 (WP_012970170.1, 140 aa)
  1,4-dihydroxy-2-naphthoyl-CoA + H2O = 1,4-dihydroxy-2-naphthoate + CoA + H(+)
- MenA, 1,4-dihydroxy-2-naphthoate polyprenyltransferase (COG1575; EC 2.5.1.74): ALVIN_RS03095 (WP_012969849.1, 299 aa)
  an all-trans-polyprenyl diphosphate + 1,4-dihydroxy-2-naphthoate + H(+) = a 2-demethylmenaquinol + CO2 + diphosphate
Not found in this genome: MenC (COG1441), MqnA (COG1427), Add (COG1816), MtnN (COG0775), MqnD (COG2107)
